Pathway: Cyanoamino acid metabolism - Paenibacillus dendritiformis
KEGG pathway pdy00460
Organism: Paenibacillus dendritiformis (Prokaryotes > Bacteria > Bacilli > Paenibacillus)
The steps and any description are KEGG's general ones. This genome's genes are matched to them by orthology.
Only part of this genome's gene assignments is listed here.
Class: Metabolism > Metabolism of other amino acids

## Reactions
alpha-Aminopropiononitrile => Alanine. alpha-Aminopropiononitrile + 2 H2O <=> Alanine + Ammonia (R03542, EC 3.5.5.1). Catalysed by nitrilase: QJQ58_05630.
gamma-Amino-gamma-cyanobutanoate => Glutamate. gamma-Amino-gamma-cyanobutanoate + 2 H2O <=> Glutamate + Ammonia (R01887, EC 3.5.5.1). Catalysed by nitrilase: QJQ58_05630.
Dhurrin => (S)-4-Hydroxymandelonitrile. Dhurrin + H2O <=> (S)-4-Hydroxymandelonitrile + beta-D-Glucose (R10035, EC 3.2.1.21). Catalysed by beta-glucosidase: QJQ58_08080, QJQ58_08085, QJQ58_18750, QJQ58_21185, QJQ58_26865.
Glycine <=> L-Serine. 5,10-Methylenetetrahydrofolate + Glycine + H2O <=> Tetrahydrofolate + L-Serine (R00945, EC 2.1.2.1). Catalysed by glycine hydroxymethyltransferase: glyA (QJQ58_24625).
Prunasin => Mandelonitrile. Prunasin + H2O <=> Mandelonitrile + D-Glucose (R02558, EC 3.2.1.21). Catalysed by beta-glucosidase: QJQ58_08080, QJQ58_08085, QJQ58_18750, QJQ58_21185, QJQ58_26865.
Amygdalin => Prunasin. Prunasin + D-Glucose <=> Amygdalin + H2O (R02985, EC 3.2.1.21). Catalysed by beta-glucosidase: QJQ58_08080, QJQ58_08085, QJQ58_18750, QJQ58_21185, QJQ58_26865.
Lotaustralin => (2R)-2-Hydroxy-2-methylbutanenitrile. Lotaustralin + H2O <=> (2R)-2-Hydroxy-2-methylbutanenitrile + beta-D-Glucose (R10039, EC 3.2.1.21). Catalysed by beta-glucosidase: QJQ58_08080, QJQ58_08085, QJQ58_18750, QJQ58_21185, QJQ58_26865.
Linamarin => Acetone cyanohydrin. Linamarin + H2O <=> Acetone cyanohydrin + beta-D-Glucose (R10040, EC 3.2.1.21). Catalysed by beta-glucosidase: QJQ58_08080, QJQ58_08085, QJQ58_18750, QJQ58_21185, QJQ58_26865.
